D-ribose degradation in Vibrio palustris

Class: Carbohydrate metabolism. Proteins placed by automatic annotation (unreviewed entries).

Sub-pathway: D-ribose 5-phosphate from beta-D-ribopyranose
Step 1 of 2: D-ribose pyranase (EC 5.4.99.62). Genes: rbsD (VPAL9027_02163, A0A1R4B5M7)
  beta-D-ribopyranose = beta-D-ribofuranose [RHEA:25432]
Step 2 of 2: ribokinase (EC 2.7.1.15). Genes: rbsK (VPAL9027_02159, A0A1R4B5G8)
  D-ribose + ATP = D-ribose 5-phosphate + ADP + H(+) [RHEA:13697]
